Gut microbiome atlas model msp_1120, a genome-scale metabolic model of unclassified Roseburia (metagenomic species pangenome msp_1120): subsystems with one or two reactions
The model file names no subsystems; reactions are grouped by the subsystem or pathway that their identifiers have in BiGG, VMH, KEGG or MetaCyc, so a group may be only a fragment of its pathway.

(aminomethyl)phosphonate degradation
- H2O + PPi => 2 Phosphate + 2 H+ in the cytosol. Pyrophosphate phosphohydrolase (EC 3.6.1.1), no gene assigned.

superoxide radicals degradation
- 2 O2- => O2 + H2O2 in the cytosol. Superoxide:superoxide oxidoreductase (EC 1.15.1.1), no gene assigned.

Synthesis and degradation of ketone bodies
- HMG-CoA <=> Acetyl-CoA + Acetoacetate in the cytosol. (S)-3-Hydroxy-3-methylglutaryl-CoA acetoacetate-lyase (EC 4.1.3.4), no gene assigned.
- Succinyl-CoA + Acetoacetate <=> Succinate + Acetoacetyl-CoA in the cytosol. Succinyl-CoA:3-oxo-acid CoA-transferase (EC 2.8.3.5), no gene assigned.

Sulfur metabolism
- H2O + 3-phosphoadenylylsulfate => Phosphate + H+ + APS in the cytosol. 3'-Phospho-5'-adenylyl sulfate 3'(2')-phosphohydrolase (EC 3.1.3.7), no gene assigned.
- H2O + O2 + Sulfite => H2O2 + Sulfate + H+ in the cytosol. Sulfite:oxygen oxidoreductase (EC 1.8.3.1), no gene assigned.

S-methyl-5-thio-alpha-D-ribose 1-phosphate degradation II
- MTTL + O-Acetyl-L-homoserine => Acetate + L-Methionine + H+ in the cytosol. O-Acetyl-L-homoserine acetate-lyase (adding methanethiol) (EC 2.5.1.49, 4.2.99.10), no gene assigned.

Ubiquinone and other terpenoid-quinone biosynthesis
- 2-Oxoglutarate + L-Tyrosine <=> L-Glutamate + p-hydroxyphenylpyruvate in the cytosol. L-Tyrosine:2-oxoglutarate aminotransferase (EC 2.6.1.1, 2.6.1.1, 2.6.1.9, 2.6.1.5, 2.6.1.57, 2.6.1.9), no gene assigned.

Carbon fixation in photosynthetic organisms
- D-fructose-6-phosphate + Glyceraldehyde3-phosphate <=> D-Xylulose5-phosphate + D-Erythrose4-phosphate in the cytosol. D-Fructose 6-phosphate:D-glyceraldehyde-3-phosphate glycolaldehyde (EC 2.2.1.1), no gene assigned.
- Sedoheptulose 1,7-bisphosphate <=> Glycerone-phosphate + D-Erythrose4-phosphate in the cytosol. Sedoheptulose 1,7-bisphosphate D-glyceraldehyde-3-phosphate-lyase (EC 4.1.2.13), no gene assigned.

Biotin metabolism
- PPi + Biotinyl-5-AMP => ATP + H+ + BIOT in the cytosol. Biotin:CoA ligase (AMP-forming) (EC 6.2.1.11, 6.3.4.9, 6.3.4.10, 6.3.4.11, 6.3.4.15), no gene assigned.
- Biotinyl-5-AMP + Apo-[carboxylase] => AMP + Holo-[carboxylase] in the cytosol. Biotinyl-5'-AMP:apo-[carboxylase] ligase (AMP-forming) (EC 6.3.4.9, 6.3.4.10, 6.3.4.11, 6.3.4.15), no gene assigned.

Fatty acid elongation
- CoA + 3-Oxohexanoyl-CoA => Acetyl-CoA + Butyryl-CoA in the cytosol. Acetyl-CoA:acetyl-CoA C-acetyltransferase (EC 2.3.1.9, 2.3.1.16), no gene assigned.

succinoglycan biosynthesis
- UDP-galactose + Undecaprenylphosphate <=> UMP + alpha-D-Galactosyl-diphosphoundecaprenol in the cytosol. UDP galactose:undecaprenyl-phosphate galactose phosphotransferase (EC 2.7.8.6), no gene assigned.

D-arabinose degradation II
- D-Arabinose <=> D-Ribulose in the cytosol. D-Arabinose ketol-isomerase (EC 5.3.1.3), no gene assigned.

sedoheptulose bisphosphate bypass
- ATP + Sedoheptulose7-phosphate => ADP + Sedoheptulose 1,7-bisphosphate in the cytosol. ATP:Sedoheptulose 7-phosphate 1-phosphotransferase (EC 2.7.1.11), no gene assigned.

Benzoate degradation
- NADPH + H+ + Acetoacetyl-CoA => NADP + (S)-3-Hydroxybutyryl-CoA in the cytosol. (S)-3-Hydroxybutanoyl-CoA:NADP+ oxidoreductase (EC 1.1.1.157), no gene assigned.

L-lysine biosynthesis I
- Pyruvate + L-Aspartate4-semialdehyde => 2 H2O + H+ + Dihydrodipicolinate in the cytosol. L-Aspartate-4-semialdehyde hydro-lyase (adding pyruvate and (EC 4.2.1.52), no gene assigned.

Cyanoamino acid metabolism
- H2O + (R)-Amygdalin => D-Glucose + (R)-Prunasin in the cytosol. amygdalin beta-glucosidase (EC 3.2.1.117), no gene assigned.
- H2O + (R)-Prunasin => D-Glucose + Mandelonitrile in the cytosol. (R)-Prunasin beta-D-glucohydrolase (EC 3.2.1.118), no gene assigned.

Ascorbate and aldarate metabolism
- 2 H2O + NAD + Glucurone => NADH + 3 H+ + D-Glucarate in the cytosol. D-Glucuronolactone:NAD+ oxidoreductase (EC 1.2.1.3), no gene assigned.

superpathway of seleno-compound metabolism
- O-Acetyl-L-serine + Selenide <=> Acetate + H+ + Selenocysteine in the cytosol. O3-Acetyl-L-serine acetate-lyase (adding hydrogen sulfide) (EC 2.5.1.47), no gene assigned.

D-Arginine and D-ornithine metabolism
- H2O + NADP + 2,4-Diaminopentanoate <=> NADPH + NH3 + H+ + 2-Amino-4-oxopentanoate in the cytosol. D-threo-2,4-diaminopentanoate:NADP+ oxidoreductase(phosphorylating) (EC 1.2.1.12, 1.4.1.12), no gene assigned.

enterobacterial common antigen biosynthesis
- 2-Oxoglutarate + dTDP-4-amino-4,6-dideoxy-D-galactose => L-Glutamate + dTDP-4-oxo-6-deoxy-D-glucose in the cytosol. dTDP-4-amino-4,6-dideoxy-D-galactose:2-oxoglutarate aminotransferase (EC 2.6.1.59, 2.6.1.33), no gene assigned.

lactose degradation II
- H2O + 3-Ketolactose => beta-D-Glucose + 3-Keto-beta-D-galactose in the cytosol. 3-Ketolactose galactohydrolase (EC 3.2.1.23), no gene assigned.

Tyrosine metabolism
- NADH + H+ + 3,4-Dihydroxymandelaldehyde => NAD + 3,4-Dihydroxyphenylethyleneglycol in the cytosol. 3,4-Dihydroxyphenylethyleneglycol:NAD+ oxidoreductase (EC 1.1.1.1), no gene assigned.

Phenylpropanoid biosynthesis
- H2O + beta-D-Glucosyl-2-coumarinate => D-Glucose + 2-Coumarinate in the cytosol. beta-D-Glucosyl-2-coumarinate glucohydrolase (EC 3.2.1.21), no gene assigned.
- S-Adenosyl-L-methionine + 5-Hydroxyferuloyl-CoA <=> S-Adenosyl-homocysteine + H+ + Sinapoyl-CoA in the cytosol. S-adenosyl-L-methionine:caffeoyl-CoA 3-O-methyltransferase (EC 2.1.1.104), no gene assigned.

acetyl-CoA fermentation to butanoate II
- NADPH + H+ + Acetoacetyl-CoA => NADP + 3-Hydroxybutanoyl-CoA in the cytosol. (S)-3-Hydroxybutanoyl-CoA:NADP+ oxidoreductase (EC 1.1.1.157), no gene assigned.

Butirosin and neomycin biosynthesis
- NADH + FMN + H+ => NAD + FMNH2 in the cytosol. FMNH2:NAD+ oxidoreductase (EC 1.5.1.29), no gene assigned.
- NADPH + FMN + H+ => NADP + FMNH2 in the cytosol. FMNH2:NADP+ oxidoreductase (EC 1.5.1.29), no gene assigned.

Limonene and pinene degradation
- H2O + NAD + Perillaldehyde => NADH + 2 H+ + Perillic acid in the cytosol. Aldehyde:NAD+ oxidoreductase (EC 1.2.1.3), no gene assigned.

Biosynthesis of ansamycins
- ribose-5-phosphate + Aminofructose 6-phosphate => Sedoheptulose7-phosphate + Iminoerythrose 4-phosphate in the cytosol. sedoheptulose-7-phosphate:D-glyceraldehyde-3-phosphate (EC 2.2.1.1), no gene assigned.

Biosynthesis of vancomycin group antibiotics
- L-Tyrosine + 4-Hydroxybenzoylformate <=> p-hydroxyphenylpyruvate + L-4-Hydroxyphenylglycine in the cytosol. rxn04475 (EC 2.6.1.103), no gene assigned.
- Pyridoxamine phosphate + 3,5-Dihydroxyphenylglyoxylate <=> Pyridoxal phosphate + 3,5-Dihydroxy-phenylglycine in the cytosol. rxn04483, no gene assigned.

Naphthalene degradation
- NADH + H+ + 1-Naphthaldehyde => NAD + 1-Naphthalenemethanol in the cytosol. alcohol:NAD+ oxidoreductase (EC 1.1.1.1), no gene assigned.
- NADH + H+ + 2-Naphthaldehyde => NAD + (2-Naphthyl)methanol in the cytosol. alcohol:NAD+ oxidoreductase (EC 1.1.1.1), no gene assigned.

Metabolism of xenobiotics by cytochrome P450
- NADP + 1,2-Dihydronaphthalene-1,2-diol => NADPH + H+ + 1,2-Naphthalenediol in the cytosol. 1,2-Dihydronaphthalene-1,2-diol dehydrogenase (EC 1.3.1.20), no gene assigned.

glycine betaine biosynthesis IV (from glycine)
- S-Adenosyl-L-methionine + Sarcosine => S-Adenosyl-homocysteine + H+ + Dimethylglycine in the cytosol. S-adenosyl-L-methionine:sarcosine N-methyltransferase (EC 2.1.1.156, 2.1.1.157), no gene assigned.

hydrogen oxidation II (aerobic, NAD)
- NAD + H2 => NADH + H+ in the cytosol. Hydrogen:NAD+ oxidoreductase (EC 1.12.1.2), no gene assigned.

N-Glycan biosynthesis
- GDP-mannose + Dolichyl phosphate <=> GDP + Dolichyl phosphate D-mannose in the cytosol. GDPmannose:dolichyl-phosphate O-beta-D-mannosyltransferase (EC 2.4.1.83), no gene assigned.

S-adenosyl-L-methionine cycle I
- S-Ribosylhomocysteine => Homocysteine + 4-5-dihydroxy-2-3-pentanedione in the cytosol. S-(5-deoxy-D-ribos-5-yl)-L-homocysteine homocysteine-lyase (EC 4.4.1.21), no gene assigned.

Ether lipid metabolism
- Acyl-CoA + 1-Alkyl-sn-glycero-3-phosphate => CoA + 2-Acyl-1-alkyl-sn-glycero-3-phosphate in the cytosol. Acetyl-CoA:1-alkyl-sn-glycero-3-phosphate 2-O-acetyltransferase (EC 2.3.1.51), no gene assigned.

hydrogen oxidation III (anaerobic, NADP)
- NADP + H2 => NADPH + H+ in the cytosol. hydrogen:NADP+ oxidoreductase (EC 1.12.1.2), no gene assigned.

Steroid biosynthesis
- NADP + 4alpha-Methylzymosterol-4-carboxylate <=> NADPH + CO2 + 3-Keto-4-methylzymosterol in the cytosol. rxn07325 (EC 1.1.1.170), no gene assigned.

UREA CYCLE
- 2 ATP + NH3 + H2CO3 => 2 ADP + Phosphate + H+ + Carbamoylphosphate in the cytosol. rxn07456 (EC 6.3.5.5), no gene assigned.

vancomycin resistance I
- H2O + Ala-Ala <=> 2 D-Alanine in the cytosol. D-Ala-D-Ala dipeptidase (EC 3.4.13.22, 3.4.17.14), no gene assigned.

Biosynthesis of unsaturated fatty acids
- NADPH + H+ + 3-Oxostearoyl-CoA => NADP + 3-Hydroxystearoyl-CoA in the cytosol. rxn07573 (EC 1.1.1.-), no gene assigned.

spermine and spermidine degradation I
- Acetyl-CoA + Spermidine => CoA + H+ + N1-Acetylspermidine in the cytosol. Spermidine acetyltransferase (EC 2.3.1.57), no gene assigned.

superpathway of phospholipid biosynthesis I (bacteria)
- Glycerol-3-phosphate + strcoa => CoA + 1-octadecanoyl-sn-glycerol 3-phosphate in the cytosol. stearoyl-glycerol-3-phosphate O-acyltransferase (EC 2.3.1.15), no gene assigned.

Flavone and flavonol biosynthesis
- H2O + Luteolin 7-O-[beta-D-glucuronosyl-(1->2)-beta-D-glucuronide]-4'-O-beta-D- glucuronide => Glucuronate + Luteolin 7-O-beta-D-diglucuronide in the cytosol. beta-D-glucuronoside glucuronosohydrolase (EC 3.2.1.31), no gene assigned.

1,5-anhydrofructose degradation
- NADPH + H+ + 1,5-Anhydro-D-fructose => NADP + 1,5-Anhydro-D-mannitol in the cytosol. 1,5-anhydro-D-mannitol:NADP+ oxidoreductase (EC 1.1.1.292), no gene assigned.

Polyketide sugar unit biosynthesis
- NADPH + H+ + dTDP-3,4-dioxo-2,6-dideoxy-D-glucose <=> NADP + dTDP-4-oxo-2,6-dideoxy-D-glucose in the cytosol. dTDP-4-oxo-2,6-dideoxy-D-glucose:NADP+ 3-oxidoreductase (EC 1.1.1.-), no gene assigned.

ATP biosynthesis
- ADP [cytosol] + Phosphate [cytosol] + 4 H+ [extracellularC] => H2O [cytosol] + ATP [cytosol] + 3 H+ [cytosol]. ATP synthase (four protons for one ATP) (periplasm) (EC 3.6.3.14, 7.1.2.2), no gene assigned.

L-leucine degradation I
- ADP + Phosphate + Isovaleryl-CoA => ATP + CoA + Isovaleric acid in the cytosol. 4-Methyl-2-oxopentanoate:NAD+ oxidoreductase (EC 1.2.1.25), no gene assigned.